Amino sugar and nucleotide sugar metabolism - Ralstonia syzygii subsp. celebesensis
KEGG pathway rsg00520
Organism: Ralstonia syzygii subsp. celebesensis (Prokaryotes > Bacteria > Betaproteobacteria > Ralstonia)
Derived from the reference map by orthology, which does not show that the pathway is active here.
Only part of this genome's gene assignments is listed here.
Class: Metabolism > Glycan biosynthesis and metabolism

[UDP-MurNAc biosynthesis, Fru-6P => UDP-MurNAc (module M00995, complete in this genome)]
Step 1: D-Fructose 6-phosphate => D-Glucosamine 6-phosphate. L-Glutamine + D-Fructose 6-phosphate <=> L-Glutamate + D-Glucosamine 6-phosphate (R00768, EC 2.6.1.16). Catalysed by glutamine---fructose-6-phosphate transaminase (isomerizing): glmS (JK151_04335).
Step 2: D-Glucosamine 6-phosphate <=> alpha-D-Glucosamine 1-phosphate. alpha-D-Glucosamine 1-phosphate <=> D-Glucosamine 6-phosphate (R02060, EC 5.4.2.10). Catalysed by phosphoglucosamine mutase: glmM (JK151_20410).
Step 3: alpha-D-Glucosamine 1-phosphate => N-Acetyl-alpha-D-glucosamine 1-phosphate. Acetyl-CoA + alpha-D-Glucosamine 1-phosphate <=> CoA + N-Acetyl-alpha-D-glucosamine 1-phosphate (R05332, EC 2.3.1.157). Catalysed by bifunctional UDP-N-acetylglucosamine pyrophosphorylase / glucosamine-1-phosphate N-acetyltransferase: glmU (JK151_04330).
Step 4: N-Acetyl-alpha-D-glucosamine 1-phosphate => UDP-N-acetyl-alpha-D-glucosamine. UTP + N-Acetyl-alpha-D-glucosamine 1-phosphate <=> Diphosphate + UDP-N-acetyl-alpha-D-glucosamine (R00416, EC 2.7.7.23). Catalysed by bifunctional UDP-N-acetylglucosamine pyrophosphorylase / glucosamine-1-phosphate N-acetyltransferase: glmU.
Step 5: UDP-N-acetyl-alpha-D-glucosamine => UDP-N-acetyl-3-(1-carboxyvinyl)-D-glucosamine. Phosphoenolpyruvate + UDP-N-acetyl-alpha-D-glucosamine <=> UDP-N-acetyl-3-(1-carboxyvinyl)-D-glucosamine + Orthophosphate (R00660, EC 2.5.1.7). Catalysed by UDP-N-acetylglucosamine 1-carboxyvinyltransferase: murA (JK151_15820).
Step 6: UDP-N-acetyl-3-(1-carboxyvinyl)-D-glucosamine => UDP-N-acetylmuramate. UDP-N-acetylmuramate + NAD+ <=> UDP-N-acetyl-3-(1-carboxyvinyl)-D-glucosamine + NADH + H+ (R03191, EC 1.3.1.98). Catalysed by UDP-N-acetylmuramate dehydrogenase: murB (JK151_07615). Alternatively: UDP-N-acetylmuramate + NADP+ <=> UDP-N-acetyl-3-(1-carboxyvinyl)-D-glucosamine + NADPH + H+ (R03192, EC 1.3.1.98). Catalysed by UDP-N-acetylmuramate dehydrogenase: murB.

[UDP-MurNAc biosynthesis, anhMurNAc => UDP-MurNAc (module M00996, complete in this genome)]
Step 1: 1,6-Anhydro-N-acetyl-beta-muramate => N-Acetylmuramic acid 6-phosphate. ATP + 1,6-Anhydro-N-acetyl-beta-muramate + H2O <=> ADP + N-Acetylmuramic acid 6-phosphate (R12755, EC 2.7.1.170). Catalysed by anhydro-N-acetylmuramic acid kinase: JK151_00380.
Step 2: N-Acetylmuramic acid 6-phosphate => N-Acetylmuramate. N-Acetylmuramic acid 6-phosphate + H2O <=> N-Acetylmuramate + Orthophosphate (R11785, EC 3.1.3.105). Catalysed by N-acetyl-D-muramate 6-phosphate phosphatase: gph (JK151_20270).
Step 3: N-Acetylmuramate => N-Acetylmuramic acid alpha-1-phosphate. N-Acetylmuramate + ATP <=> N-Acetylmuramic acid alpha-1-phosphate + ADP (R11024, EC 2.7.1.221). Catalysed by N-acetylmuramate 1-kinase: JK151_00275.
Step 4: N-Acetylmuramic acid alpha-1-phosphate => UDP-N-acetylmuramate. N-Acetylmuramic acid alpha-1-phosphate + UTP <=> UDP-N-acetylmuramate + Diphosphate (R11025, EC 2.7.7.99). Catalysed by N-acetyl-alpha-D-muramate 1-phosphate uridylyltransferase: JK151_00290.

[UDP-Glc biosynthesis, Glc => UDP-Glc (module M00549, complete in this genome)]
Step 1: alpha-D-Glucose => alpha-D-Glucose 6-phosphate. ATP + alpha-D-Glucose <=> ADP + alpha-D-Glucose 6-phosphate (R01786, EC 2.7.1.2). Catalysed by glucokinase: JK151_18520.
Step 2: alpha-D-Glucose 6-phosphate <=> D-Glucose 1-phosphate. D-Glucose 1-phosphate <=> alpha-D-Glucose 6-phosphate (R00959, EC 5.4.2.2). Catalysed by phosphomannomutase / phosphoglucomutase: JK151_01210.
Step 3: D-Glucose 1-phosphate <=> UDP-glucose. UTP + D-Glucose 1-phosphate <=> Diphosphate + UDP-glucose (R00289, EC 2.7.7.9). Catalysed by UTP--glucose-1-phosphate uridylyltransferase: galU (JK151_08365), galU (JK151_22570).

[Further reactions]
* UDP-glucose => UDP-glucuronate. UDP-glucose + H2O + 2 NAD+ <=> UDP-glucuronate + 2 NADH + 2 H+ (R00286, EC 1.1.1.22). Catalysed by UDPglucose 6-dehydrogenase: JK151_20190.
* D-Mannose 6-phosphate <=> D-Mannose 1-phosphate (R01818, EC 5.4.2.8). Catalysed by phosphomannomutase / phosphoglucomutase: JK151_01210.
* UDP-N-acetyl-alpha-D-glucosamine <=> UDP-N-acetyl-D-mannosamine (R00420, EC 5.1.3.14). Catalysed by UDP-N-acetylglucosamine 2-epimerase (non-hydrolysing): wecB (JK151_12345), wecB (JK151_13870).
* Chitin => N-Acetyl-D-glucosamine. Chitin + H2O <=> N-Acetyl-D-glucosamine + Chitin (R01206, EC 3.2.1.14). Catalysed by chitinase: JK151_23025.
* N-Acetyl-D-glucosamine => N-Acetyl-alpha-D-glucosamine 1-phosphate. N-Acetyl-D-glucosamine + ATP <=> N-Acetyl-alpha-D-glucosamine 1-phosphate + ADP (R08968, EC 2.7.1.162, 2.7.1.-). Catalysed by N-acetylmuramate 1-kinase: JK151_00275.
* Chitin => Chitobiose. Chitin + H2O <=> Chitobiose + Chitin (R02334, EC 3.2.1.14). Catalysed by chitinase: JK151_23025.
* Chitobiose => N-Acetyl-D-glucosamine. Chitobiose + H2O <=> 2 N-Acetyl-D-glucosamine (R00022, EC 3.2.1.52). Catalysed by beta-N-acetylhexosaminidase: nagZ (JK151_19260).
* alpha-D-Glucose 6-phosphate <=> beta-D-Fructose 6-phosphate (R02740, EC 5.3.1.9). Catalysed by glucose-6-phosphate isomerase: pgi (JK151_06650).
* alpha-D-Glucose 6-phosphate <=> D-Fructose 6-phosphate (R13199, EC 5.3.1.9). Catalysed by glucose-6-phosphate isomerase: pgi.
* D-Glucose 1-phosphate => dTDP-glucose. dTTP + D-Glucose 1-phosphate <=> Diphosphate + dTDP-glucose (R02328, EC 2.7.7.24). Catalysed by glucose-1-phosphate thymidylyltransferase: rfbA (JK151_01170).
* D-Mannose => D-Mannose 6-phosphate. Protein N(pi)-phospho-L-histidine + D-Mannose <=> Protein histidine + D-Mannose 6-phosphate (R02630, EC 2.7.1.191). Catalysed by mannose PTS system EIIA component: JK151_03640.
* D-Fructose => D-Fructose 6-phosphate. ATP + D-Fructose <=> ADP + D-Fructose 6-phosphate (R00760, EC 2.7.1.4). Catalysed by fructokinase: JK151_21950.

[Modules complete in this genome]
* UDP-Glc biosynthesis, Glc => UDP-Glc (M00549)
* UDP-GlcNAc biosynthesis, prokaryotes, Fru-6P => UDP-GlcNAc (M00909)
* UDP-MurNAc biosynthesis, Fru-6P => UDP-MurNAc (M00995)
* UDP-MurNAc biosynthesis, anhMurNAc => UDP-MurNAc (M00996)
